EMBL GEMs Amycolatopsis halophila YIM 93223: Nucleotide Metabolism
Organism: Amycolatopsis halophila YIM 93223
3 reactions and 3 genes.
The model file names no subsystems; reactions are grouped by the subsystem or pathway that their identifiers have in BiGG, VMH, KEGG or MetaCyc, so a group may be only a fragment of its pathway.

- AMP + Inorganic triphosphate <=> ADP + Diphosphate in the cytosol. Adenylate kinase (Inorganic triphosphate) (EC 2.7.4.3), encoded by WP_034266913.1.
- ATP + Ammonium + UTP => ADP + CTP + 2 H+ + Phosphate in the cytosol. CTP synthase  NH3 (EC 6.3.4.2), encoded by WP_034272137.1.
- H+ + H2O + 5-Methylcytosine <=> Ammonium + Thymine in the cytosol. 5-Methylcytosine aminohydrolase (EC 3.5.4.1), encoded by WP_034275808.1.